Organism: Agromyces ramosus. Proteins placed by automatic annotation (unreviewed entries).

Member: diacylglycerol O-acyltransferase (EC 2.3.1.20). Genes: EV187_3445 (A0A4Q7MB97)
  an acyl-CoA + a 1,2-diacyl-sn-glycerol = a triacyl-sn-glycerol + CoA [RHEA:10868]

Pathway: triacylglycerol biosynthesis (glycerolipid metabolism) in Agromyces ramosus.
